A KEGG organism pathway
Organism: Phocaeicola dorei HS1_L_1_B_010 (Prokaryotes > Bacteria > Bacteroidota > Phocaeicola)
Genes are placed on KEGG's reference pathway by orthology. The organism may not use every step.

[Interactions and regulation (reference wiring, genes placed by orthology)]
- EL88_10820 [acrA] group (EL88_10820 [acrA], EL88_11845 [acrA], EL88_16120 [acrA], EL88_18700 [acrA], EL88_19925 [acrA], EL88_20310 [acrA], EL88_20340 [acrA]) binds EL88_11850 [acrB] group (EL88_11850 [acrB], EL88_16115 [acrB], EL88_18705 [acrB], EL88_19920 [acrB], EL88_20305 [acrB], EL88_20335 [acrB]).
- The complex of EL88_10820 [acrA] group + EL88_11850 [acrB] group binds EL88_00065 [tolC] group (EL88_00065 [tolC], EL88_04815 [tolC], EL88_07395 [tolC], EL88_09170 [tolC], EL88_10470 [tolC], EL88_10740 [tolC], EL88_15275 [tolC], EL88_15525 [tolC], EL88_16110 [tolC], EL88_17110 [tolC], EL88_18710 [tolC], EL88_20315 [tolC], EL88_20425 [tolC]).
- EL88_16330 [lpxA] activates KDO2-lipid A.

[Genes]
- EL88_15415: N-acetylmuramoyl-L-alanine amidase [K01448; EC 3.5.1.28]
- EL88_15820: N-acetylmuramoyl-L-alanine amidase [K01448; EC 3.5.1.28]
- EL88_10820: secretion protein HylD [K03585]
- EL88_11845: acriflavin resistance protein [K03585]
- EL88_16120: cation transporter [K03585]
- EL88_18700: membrane protein [K03585]
- EL88_19925: hemolysin D [K03585]
- EL88_20310: RND transporter MFP subunit [K03585]
- EL88_20340: hemolysin D [K03585]
- EL88_11850: aminoglycoside transporter [K18138]
- EL88_16115: cation transporter [K18138]
- EL88_18705: acriflavin resistance protein [K18138]
- EL88_19920: multidrug transporter AcrB [K18138]
- EL88_20305: multidrug transporter AcrB [K18138]
- EL88_20335: multidrug transporter AcrB [K18138]
- EL88_00065: hypothetical protein [K12340]
- EL88_04815: membrane protein [K12340]
- EL88_07395: transporter [K12340]
- EL88_09170: membrane protein [K12340]
- EL88_10470: transporter [K12340]
- EL88_10740: membrane protein [K12340]
- EL88_15275: transporter [K12340]
- EL88_15525: membrane protein [K12340]
- EL88_16110: membrane protein [K12340]
- EL88_17110: transporter [K12340]
- EL88_18710: membrane protein [K12340]
- EL88_20315: transporter [K12340]
- EL88_20425: alkaline protease [K12340]
- EL88_16330: UDP-N-acetylglucosamine acyltransferase [K00677; EC 2.3.1.129]

Name of this pathway: Cationic antimicrobial peptide (CAMP) resistance - Phocaeicola dorei HS1_L_1_B_010
KEGG pathway bdo01503
Class: Human Diseases > Drug resistance: antimicrobial
